Phospholipid metabolism in Microbacterium laevaniformans

Class: Lipid metabolism. Proteins placed by automatic annotation (unreviewed entries).

Other members. Genes: pgsA2 (Mlaev_00813, A0A150HG99)
